Regulon: OB03G16740 targets
Species: Oryza brachyantha
Database: PlantRegMap
Method: promoter motif matches that lie in conserved elements or pass the FunTFBS conservation filter

Targets with a functional binding site (FunTFBS) (4):
OB01G21250, OB04G13170, OB05G23420, OB06G29180

Targets with a motif in a conserved element (19):
OB03G24160 OB01G53750 OB01G42770 OB03G43900 OB02G37310 OB05G20630 OB07G16580 OB05G24170 OB08G10860 OB03G37480 OB01G50650 OB02G15660 OB03G28090 OB03G12640 OB02G42030 OB01G47640 OB02G38800 OB03G14830 OB06G30140
